CTP biosynthesis via salvage pathway in Pteropus alecto

Class: Pyrimidine metabolism. Proteins placed by automatic annotation (unreviewed entries).

Sub-pathway: CTP from cytidine
Step 1 of 3: uridine/cytidine kinase (EC 2.7.1.48). Genes: PAL_GLEAN10012565 (L5K7F4), PAL_GLEAN10017874 (L5KZU5)
  uridine + ATP = UMP + ADP + H(+) [RHEA:16825]
  cytidine + ATP = CMP + ADP + H(+) [RHEA:24674]
